# Arachidonic acid metabolism - Pseudoduganella flava
KEGG pathway mfla00590
Organism: Pseudoduganella flava (Prokaryotes > Bacteria > Betaproteobacteria > Pseudoduganella)
Genes are placed on KEGG's reference pathway by orthology. The organism may not use every step.
Class: Metabolism > Lipid metabolism

## Reactions
- Phosphatidylcholine <=> Arachidonate. Phosphatidylcholine + H2O <=> 1-Acyl-sn-glycero-3-phosphocholine + Arachidonate (R01317, EC 3.1.1.4). Catalysed by phospholipase A1/A2: GO485_00790.
- Leukotriene A4 => Leukotriene B4. Leukotriene A4 + H2O <=> Leukotriene B4 (R03057, EC 3.3.2.6). Catalysed by leukotriene-A4 hydrolase: GO485_18000.
